# Nitrogen metabolism - Geoglobus acetivorans
KEGG pathway gac00910
Organism: Geoglobus acetivorans (Prokaryotes > Archaea > Methanobacteriota > Geoglobus)
The steps and any description are KEGG's general ones. This genome's genes are matched to them by orthology.
Class: Metabolism > Energy metabolism

Reactions
* Hydroxylamine => Nitrite. Hydroxylamine + H2O + 4 Ferricytochrome c <=> Nitrite + 4 Ferrocytochrome c + 5 H+ (R10164, EC 1.7.2.6). Catalysed by hydroxylamine dehydrogenase: GACE_1826, GACE_0430.
* Ammonia => L-Glutamine. ATP + L-Glutamate + Ammonia <=> ADP + Orthophosphate + L-Glutamine (R00253, EC 6.3.1.2). Catalysed by glutamine synthetase: GACE_0277.
* L-Glutamate <=> Ammonia. L-Glutamate + NAD+ + H2O <=> 2-Oxoglutarate + Ammonia + NADH + H+ (R00243, EC 1.4.1.3). Catalysed by glutamate dehydrogenase (NAD(P)+): GACE_0946.
* L-Glutamate <=> Ammonia. L-Glutamate + NADP+ + H2O <=> 2-Oxoglutarate + Ammonia + NADPH + H+ (R00248, EC 1.4.1.3). Catalysed by glutamate dehydrogenase (NAD(P)+): GACE_0946.
